Organism: Brachypodium distachyon
Source: MapMan bin assignment (PLAZA 5.0)

Genes assigned to this bin (1):
- LOC100838601 (citrate synthase, glyoxysomal)

MapMan bin: Lipid metabolism > lipid degradation > fatty acid degradation > glyoxylate cycle > citrate synthase
Identifier: 5.7.3.6.1
Parent bin: Lipid metabolism > lipid degradation > fatty acid degradation > glyoxylate cycle
